# RNA processing > mRNA silencing > transacting siRNA pathway

Organism: Gossypium hirsutum
Source: MapMan bin assignment (PLAZA 5.0)

RNA processing > mRNA silencing > transacting siRNA pathway > ssRNA polymerase (RDR6) (2):
Gohir.A05G054300, Gohir.D05G056700

RNA processing > mRNA silencing > transacting siRNA pathway > regulatory protein (CLSY3/4) (6):
- Gohir.D13G118700
- Gohir.A13G115600
- Gohir.A05G254100
- Gohir.D06G166900
- Gohir.D05G255700
- Gohir.A06G160900

RNA processing > mRNA silencing > transacting siRNA pathway > endoribonuclease (DCL4) (2):
Gohir.A05G049800 Gohir.D05G051600

RNA processing > mRNA silencing > transacting siRNA pathway > DRB4-DRB7.1 dsRNA-binding regulator complex (5):
Gohir.A09G091200, Gohir.A05G049800, Gohir.A13G097600, Gohir.D05G051600, Gohir.D13G102300

Identifier: 16.9.1
Parent bin: RNA processing > mRNA silencing
Child terms with annotated genes: RNA processing > mRNA silencing > transacting siRNA pathway > ssRNA polymerase (RDR6) (2); RNA processing > mRNA silencing > transacting siRNA pathway > regulatory protein (CLSY3/4) (6); RNA processing > mRNA silencing > transacting siRNA pathway > endoribonuclease (DCL4) (2); RNA processing > mRNA silencing > transacting siRNA pathway > DRB4-DRB7.1 dsRNA-binding regulator complex (5)
